Organism: Anabas testudineus. Proteins placed by automatic annotation (unreviewed entries).

Other members. Genes: NAE1 (A0A3Q1I6M6), UBA3 (A0A3Q1J283)

Pathway: protein neddylation (protein modification) in Anabas testudineus.
